# Nitrotoluene degradation - Streptomyces profundus
KEGG pathway sprf00633
Organism: Streptomyces profundus (Prokaryotes > Bacteria > Actinomycetota > Streptomyces)
Projected from a reference pathway through KEGG orthologs, so not all of it need apply to this organism.
Class: Metabolism > Xenobiotics biodegradation and metabolism

Reactions
- Trinitrotoluene => 4-Hydroxylamino-2,6-dinitrotoluene. Trinitrotoluene + 2 NADPH + 2 H+ <=> 4-Hydroxylamino-2,6-dinitrotoluene + 2 NADP+ + H2O (R08014, EC 1.-.-.-). Catalysed by N-ethylmaleimide reductase: K4G22_06215, K4G22_08150, K4G22_28295.
- Trinitrotoluene => 4-Hydroxylamino-2,6-dinitrotoluene. Trinitrotoluene + 2 NADH + 2 H+ <=> 4-Hydroxylamino-2,6-dinitrotoluene + 2 NAD+ + H2O (R08017, EC 1.-.-.-). Catalysed by N-ethylmaleimide reductase: K4G22_06215, K4G22_08150, K4G22_28295.
- Trinitrotoluene => 2-Hydroxylamino-4,6-dinitrotoluene. Trinitrotoluene + 2 NADH + 2 H+ <=> 2-Hydroxylamino-4,6-dinitrotoluene + 2 NAD+ + H2O (R08042, EC 1.-.-.-). Catalysed by N-ethylmaleimide reductase: K4G22_06215, K4G22_08150, K4G22_28295.
